Galactose metabolism - Vibrio neocaledonicus
KEGG pathway vnl00052
Organism: Vibrio neocaledonicus (Prokaryotes > Bacteria > other Gammaproteobacteria > Vibrio)
Genes are placed on KEGG's reference pathway by orthology. The organism may not use every step.
Only part of this genome's gene assignments is listed here.
Class: Metabolism > Carbohydrate metabolism

Reactions:
- UDP-alpha-D-galactose <=> UDP-glucose. UDP-glucose <=> UDP-alpha-D-galactose (R00291, EC 5.1.3.2). Catalysed by UDP-glucose 4-epimerase: galE (D3H41_18370).
- D-Tagatose 6-phosphate <=> D-Tagatose 1,6-bisphosphate. D-Tagatose 6-phosphate + ATP <=> D-Tagatose 1,6-bisphosphate + ADP (R03236, EC 2.7.1.11). Catalysed by 6-phosphofructokinase 1: D3H41_15500.
- D-Tagatose 6-phosphate <=> D-Tagatose 1,6-bisphosphate. CTP + D-Tagatose 6-phosphate <=> CDP + D-Tagatose 1,6-bisphosphate (R03237, EC 2.7.1.11). Catalysed by 6-phosphofructokinase 1: D3H41_15500.
- D-Tagatose 6-phosphate <=> D-Tagatose 1,6-bisphosphate. UTP + D-Tagatose 6-phosphate <=> UDP + D-Tagatose 1,6-bisphosphate (R03238, EC 2.7.1.11). Catalysed by 6-phosphofructokinase 1: D3H41_15500.
- D-Tagatose 6-phosphate <=> D-Tagatose 1,6-bisphosphate. ITP + D-Tagatose 6-phosphate <=> IDP + D-Tagatose 1,6-bisphosphate (R03239, EC 2.7.1.11). Catalysed by 6-phosphofructokinase 1: D3H41_15500.
- alpha-D-Galactosyl-(1->3)-1D-myo-inositol <=> D-Galactose + myo-Inositol. alpha-D-Galactosyl-(1->3)-1D-myo-inositol + H2O <=> myo-Inositol + D-Galactose (R01194, EC 3.2.1.22). Catalysed by alpha-galactosidase: D3H41_05840.
- Raffinose => Sucrose. Raffinose + H2O <=> D-Galactose + Sucrose (R01103, EC 3.2.1.22). Catalysed by alpha-galactosidase: D3H41_05840.
- Sucrose => D-Glucose + D-Fructose. Sucrose + H2O <=> D-Fructose + D-Glucose (R00801, EC 3.2.1.20, 3.2.1.26). Catalysed by alpha-glucosidase: D3H41_11435; beta-fructofuranosidase: D3H41_20585.
- Raffinose => Melibiose. Raffinose + H2O <=> Melibiose + D-Fructose (R02410, EC 3.2.1.26). Catalysed by beta-fructofuranosidase: D3H41_20585.
- Melibiose => D-Galactose + D-Glucose. Melibiose + H2O <=> D-Galactose + D-Glucose (R01101, EC 3.2.1.22). Catalysed by alpha-galactosidase: D3H41_05840.
- Stachyose => D-Galactose + Raffinose. Stachyose + H2O <=> Raffinose + D-Galactose (R03634, EC 3.2.1.22). Catalysed by alpha-galactosidase: D3H41_05840.
- Stachyose => D-Gal alpha 1->6D-Gal alpha 1->6D-Glucose. Stachyose + H2O <=> D-Gal alpha 1->6D-Gal alpha 1->6D-Glucose + D-Fructose (R03635, EC 3.2.1.26). Catalysed by beta-fructofuranosidase: D3H41_20585.
- D-Gal alpha 1->6D-Gal alpha 1->6D-Glucose => Melibiose + D-Galactose. D-Gal alpha 1->6D-Gal alpha 1->6D-Glucose + H2O <=> D-Galactose + Melibiose (R05549, EC 3.2.1.22). Catalysed by alpha-galactosidase: D3H41_05840.
- D-Glucose 1-phosphate <=> UDP-glucose. UTP + D-Glucose 1-phosphate <=> Diphosphate + UDP-glucose (R00289, EC 2.7.7.9). Catalysed by UTP--glucose-1-phosphate uridylyltransferase: galU (D3H41_01180), galU (D3H41_14725).
- D-Glucose 1-phosphate <=> alpha-D-Glucose 6-phosphate (R00959, EC 5.4.2.2). Catalysed by phosphoglucomutase: D3H41_04285.
- 3-beta-D-Galactosyl-sn-glycerol <=> Glycerol + D-Galactose. 3-beta-D-Galactosyl-sn-glycerol + H2O <=> D-Galactose + Glycerol (R01104, EC 3.2.1.22). Catalysed by alpha-galactosidase: D3H41_05840.
- Epimelibiose <=> D-Mannose + D-Galactose. Epimelibiose + H2O <=> D-Mannose + D-Galactose (R01329, EC 3.2.1.22). Catalysed by alpha-galactosidase: D3H41_05840.
- Melibiitol <=> D-Sorbitol + D-Galactose. Melibiitol + H2O <=> D-Sorbitol + D-Galactose (R02926, EC 3.2.1.22). Catalysed by alpha-galactosidase: D3H41_05840.
